Pathway: Amino sugar and nucleotide sugar metabolism - Shewanella japonica
KEGG pathway sja00520
Organism: Shewanella japonica (Prokaryotes > Bacteria > other Gammaproteobacteria > Shewanella)
Projected from a reference pathway through KEGG orthologs, so not all of it need apply to this organism.
Class: Metabolism > Glycan biosynthesis and metabolism

## UDP-MurNAc biosynthesis, Fru-6P => UDP-MurNAc (module M00995, complete in this genome)
(1) D-Fructose 6-phosphate => D-Glucosamine 6-phosphate. L-Glutamine + D-Fructose 6-phosphate <=> L-Glutamate + D-Glucosamine 6-phosphate (R00768, EC 2.6.1.16). Catalysed by glutamine---fructose-6-phosphate transaminase (isomerizing): SJ2017_1293, SJ2017_4173.
(2) D-Glucosamine 6-phosphate <=> alpha-D-Glucosamine 1-phosphate. alpha-D-Glucosamine 1-phosphate <=> D-Glucosamine 6-phosphate (R02060, EC 5.4.2.10). Catalysed by phosphoglucosamine mutase: SJ2017_1350, SJ2017_3167.
(3) alpha-D-Glucosamine 1-phosphate => N-Acetyl-alpha-D-glucosamine 1-phosphate. Acetyl-CoA + alpha-D-Glucosamine 1-phosphate <=> CoA + N-Acetyl-alpha-D-glucosamine 1-phosphate (R05332, EC 2.3.1.157). Catalysed by bifunctional UDP-N-acetylglucosamine pyrophosphorylase / glucosamine-1-phosphate N-acetyltransferase: SJ2017_4175.
(4) N-Acetyl-alpha-D-glucosamine 1-phosphate => UDP-N-acetyl-alpha-D-glucosamine. UTP + N-Acetyl-alpha-D-glucosamine 1-phosphate <=> Diphosphate + UDP-N-acetyl-alpha-D-glucosamine (R00416, EC 2.7.7.23). Catalysed by bifunctional UDP-N-acetylglucosamine pyrophosphorylase / glucosamine-1-phosphate N-acetyltransferase: SJ2017_4175.
(5) UDP-N-acetyl-alpha-D-glucosamine => UDP-N-acetyl-3-(1-carboxyvinyl)-D-glucosamine. Phosphoenolpyruvate + UDP-N-acetyl-alpha-D-glucosamine <=> UDP-N-acetyl-3-(1-carboxyvinyl)-D-glucosamine + Orthophosphate (R00660, EC 2.5.1.7). Catalysed by UDP-N-acetylglucosamine 1-carboxyvinyltransferase: SJ2017_3626.
(6) UDP-N-acetyl-3-(1-carboxyvinyl)-D-glucosamine => UDP-N-acetylmuramate. UDP-N-acetylmuramate + NAD+ <=> UDP-N-acetyl-3-(1-carboxyvinyl)-D-glucosamine + NADH + H+ (R03191, EC 1.3.1.98). Catalysed by UDP-N-acetylmuramate dehydrogenase: SJ2017_4014. Alternatively: UDP-N-acetylmuramate + NADP+ <=> UDP-N-acetyl-3-(1-carboxyvinyl)-D-glucosamine + NADPH + H+ (R03192, EC 1.3.1.98). Catalysed by UDP-N-acetylmuramate dehydrogenase: SJ2017_4014.

## UDP-MurNAc biosynthesis, anhMurNAc => UDP-MurNAc (module M00996, complete in this genome)
(1) 1,6-Anhydro-N-acetyl-beta-muramate => N-Acetylmuramic acid 6-phosphate. ATP + 1,6-Anhydro-N-acetyl-beta-muramate + H2O <=> ADP + N-Acetylmuramic acid 6-phosphate (R12755, EC 2.7.1.170). Catalysed by anhydro-N-acetylmuramic acid kinase: SJ2017_1203.
(2) N-Acetylmuramic acid 6-phosphate => N-Acetylmuramate. N-Acetylmuramic acid 6-phosphate + H2O <=> N-Acetylmuramate + Orthophosphate (R11785, EC 3.1.3.105). Catalysed by N-acetyl-D-muramate 6-phosphate phosphatase: SJ2017_2128.
(3) N-Acetylmuramate => N-Acetylmuramic acid alpha-1-phosphate. N-Acetylmuramate + ATP <=> N-Acetylmuramic acid alpha-1-phosphate + ADP (R11024, EC 2.7.1.221). Catalysed by N-acetylmuramate 1-kinase: SJ2017_1108.
(4) N-Acetylmuramic acid alpha-1-phosphate => UDP-N-acetylmuramate. N-Acetylmuramic acid alpha-1-phosphate + UTP <=> UDP-N-acetylmuramate + Diphosphate (R11025, EC 2.7.7.99). Catalysed by N-acetyl-alpha-D-muramate 1-phosphate uridylyltransferase: SJ2017_1109.

## UDP-Gal biosynthesis, Gal => UDP-Gal (module M00554, complete in this genome)
(1) alpha-D-Galactose => alpha-D-Galactose 1-phosphate. ATP + alpha-D-Galactose <=> ADP + alpha-D-Galactose 1-phosphate (R01092, EC 2.7.1.6). Catalysed by galactokinase: SJ2017_0500, SJ2017_2305.
(2) alpha-D-Galactose 1-phosphate <=> UDP-alpha-D-galactose. UDP-glucose + alpha-D-Galactose 1-phosphate <=> D-Glucose 1-phosphate + UDP-alpha-D-galactose (R00955, EC 2.7.7.12). Catalysed by UDPglucose--hexose-1-phosphate uridylyltransferase: SJ2017_2306.

## UDP-GlcA/GalA biosynthesis, UDP-Glc => UDP-GlcA => UDP-GalA (module M00999, complete in this genome)
(1) UDP-glucose => UDP-glucuronate. UDP-glucose + H2O + 2 NAD+ <=> UDP-glucuronate + 2 NADH + 2 H+ (R00286, EC 1.1.1.22). Catalysed by UDPglucose 6-dehydrogenase: SJ2017_1346.
(2) UDP-glucuronate <=> UDP-D-galacturonate (R01385, EC 5.1.3.6). Catalysed by UDP-glucuronate 4-epimerase: SJ2017_1347.

## UDP-Glc biosynthesis, Glc => UDP-Glc (module M00549, partly present)
(1) alpha-D-Glucose => alpha-D-Glucose 6-phosphate. Reaction R01786 or R02189. No gene is listed for this step.
(2) alpha-D-Glucose 6-phosphate <=> D-Glucose 1-phosphate. D-Glucose 1-phosphate <=> alpha-D-Glucose 6-phosphate (R00959, EC 5.4.2.2). Catalysed by phosphoglucomutase: SJ2017_1989.
(3) D-Glucose 1-phosphate <=> UDP-glucose. UTP + D-Glucose 1-phosphate <=> Diphosphate + UDP-glucose (R00289, EC 2.7.7.9). Catalysed by UTP--glucose-1-phosphate uridylyltransferase: SJ2017_1349, SJ2017_2375.

## Further reactions
* UDP-glucose <=> UDP-alpha-D-galactose (R00291, EC 5.1.3.2). Catalysed by UDP-glucose 4-epimerase: SJ2017_1467, SJ2017_2010.
* UDP-N-acetyl-alpha-D-glucosamine <=> UDP-N-acetyl-D-mannosamine (R00420, EC 5.1.3.14). Catalysed by UDP-N-acetylglucosamine 2-epimerase (non-hydrolysing): SJ2017_0065.
* N-Acetyl-D-glucosamine 6-phosphate => D-Glucosamine 6-phosphate. N-Acetyl-D-glucosamine 6-phosphate + H2O <=> D-Glucosamine 6-phosphate + Acetate (R02059, EC 3.5.1.25). Catalysed by N-acetylglucosamine-6-phosphate deacetylase: SJ2017_1294.
* N-Acetyl-D-glucosamine => N-Acetyl-D-glucosamine 6-phosphate. Protein N(pi)-phospho-L-histidine + N-Acetyl-D-glucosamine <=> Protein histidine + N-Acetyl-D-glucosamine 6-phosphate (R05199, EC 2.7.1.193). Catalysed by sugar PTS system EIIA component: SJ2017_2235.
* N-Acetyl-D-glucosamine => N-Acetyl-alpha-D-glucosamine 1-phosphate. N-Acetyl-D-glucosamine + ATP <=> N-Acetyl-alpha-D-glucosamine 1-phosphate + ADP (R08968, EC 2.7.1.162, 2.7.1.-). Catalysed by N-acetylmuramate 1-kinase: SJ2017_1108.
* D-Glucosamine => D-Glucosamine 6-phosphate. ATP + D-Glucosamine <=> ADP + D-Glucosamine 6-phosphate (R01961, EC 2.7.1.8). Catalysed by glucosamine kinase: SJ2017_1292.
* Chitobiose => N-Acetyl-D-glucosamine. Chitobiose + H2O <=> 2 N-Acetyl-D-glucosamine (R00022, EC 3.2.1.52). Catalysed by beta-N-acetylhexosaminidase: SJ2017_2507; hexosaminidase: SJ2017_1290.
* N-Acetylmuramate => N-Acetylmuramic acid 6-phosphate. N-Acetylmuramate + Protein N(pi)-phospho-L-histidine <=> N-Acetylmuramic acid 6-phosphate + Protein histidine (R08559, EC 2.7.1.192). Catalysed by sugar PTS system EIIA component: SJ2017_2235.
* alpha-D-Glucose 6-phosphate <=> beta-D-Fructose 6-phosphate (R02740, EC 5.3.1.9). Catalysed by glucose-6-phosphate isomerase: SJ2017_1263.
* alpha-D-Glucose 6-phosphate <=> D-Fructose 6-phosphate (R13199, EC 5.3.1.9). Catalysed by glucose-6-phosphate isomerase: SJ2017_1263.
* D-Glucose 1-phosphate <=> ADP-glucose. ATP + D-Glucose 1-phosphate <=> Diphosphate + ADP-glucose (R00948, EC 2.7.7.27). Catalysed by glucose-1-phosphate adenylyltransferase: SJ2017_2157.
* 1,4-beta-D-Xylan => D-Xylose. D-Xylose + 1,4-beta-D-Xylan <=> 1,4-beta-D-Xylan + H2O (R01433, EC 3.2.1.37). Catalysed by xylan 1,4-beta-xylosidase: SJ2017_1814.
* D-Fructose => D-Fructose 6-phosphate. ATP + D-Fructose <=> ADP + D-Fructose 6-phosphate (R00760, EC 2.7.1.4). Catalysed by fructokinase: SJ2017_1462.
* D-Glucose => alpha-D-Glucose 6-phosphate. Protein N(pi)-phospho-L-histidine + D-Glucose <=> Protein histidine + alpha-D-Glucose 6-phosphate (R02738, EC 2.7.1.199). Catalysed by sugar PTS system EIIA component: SJ2017_2235; glucose PTS system EIICB or EIICBA component: SJ2017_1396.

## Other genes on the map
* SJ2017_1339: UDP-glucose 4-epimerase [K15894; EC 4.2.1.115]
* SJ2017_2984: hypothetical protein [K15897; EC 3.6.1.57]
* SJ2017_2979: N-acetylneuraminate synthase [K15898; EC 2.5.1.97]
* SJ2017_2985: Pseudaminic acid CMP-transferase [K15899; EC 2.7.7.81]

## Modules complete in this genome
* UDP-Gal biosynthesis, Gal => UDP-Gal (M00554)
* UDP-GlcNAc biosynthesis, prokaryotes, Fru-6P => UDP-GlcNAc (M00909)
* UDP-MurNAc biosynthesis, Fru-6P => UDP-MurNAc (M00995)
* UDP-GlcA/GalA biosynthesis, UDP-Glc => UDP-GlcA => UDP-GalA (M00999)
* UDP-MurNAc biosynthesis, anhMurNAc => UDP-MurNAc (M00996)
